Multi-process regulation > Rop-GTPase regulatory system > guanine nucleotide dissociation inhibitor (RopGDI)
Oryza sativa ssp. japonica, MapMan bin assignment (PLAZA 5.0)

Identifier: 27.4.4
Parent bin: Multi-process regulation > Rop-GTPase regulatory system

Genes assigned to this bin (3):
- LOC4340881 (rho GDP-dissociation inhibitor 1)
- LOC4324324 (rho GDP-dissociation inhibitor 1)
- LOC4330540 (rho GDP-dissociation inhibitor 1)
